L-homocysteine biosynthesis in Komagataella phaffii CBS 7435

Class: Amino-acid biosynthesis. Proteins placed by automatic annotation (unreviewed entries).

Sub-pathway: L-homocysteine from S-adenosyl-L-homocysteine
Step 1 of 1: adenosylhomocysteinase (EC 3.13.2.1). Genes: SAH1 (PP7435_Chr3-0285, F2QV27)
  S-adenosyl-L-homocysteine + H2O = L-homocysteine + adenosine [RHEA:21708]
